Ergot alkaloid biosynthesis in Exophiala aquamarina CBS 119918

Class: Alkaloid biosynthesis. Proteins placed by automatic annotation (unreviewed entries).

Other members. Genes: A1O9_12004 (A0A072NVW5), A1O9_06890 (A0A072PA16)
